Pcdhga7
Organism: Mus musculus (translated from human by orthology)
Identifier: Q6DD96

Regulation collected from pathway and interaction resources:
- Pcdhga7 acts on Pcdhga7 [CellChatDB; PMID 32694982, 35253643]
- Pcdha2 activates Pcdhga7 [SIGNOR; PMID 16697637]
- Pcdha9 (Protocadherin alpha-9) activates Pcdhga7 [SIGNOR; PMID 16697637]
- Siglec12 (Sialic acid-binding Ig-like lectin 12) acts on Pcdhga7 [Cellinker; PMID 32589946]
- Ar (Androgen receptor) regulates transcription of Pcdhga7 [HTRIdb; PMID 20610535]